# Cell cycle organisation > organelle division > mitochondrion and peroxisome division > DRP3-recruiting factor (FIS1)

Organism: Actinidia chinensis
Source: MapMan bin assignment (PLAZA 5.0)

Genes assigned to this bin (5):
Actinidia09273, Actinidia39172, Actinidia06953, Actinidia16368, Actinidia09274

Identifier: 13.6.2.2
Parent bin: Cell cycle organisation > organelle division > mitochondrion and peroxisome division
